Nitrogen metabolism in Polaromonas sp. JS666
Subsystem of KBase model GCF_000013865.1, a genome-scale metabolic model of Polaromonas sp. JS666. It holds 8 reactions and 7 genes.
The model file names no subsystems; reactions are grouped by the subsystem or pathway that their identifiers have in BiGG, VMH, KEGG or MetaCyc, so a group may be only a fragment of its pathway.

- H2O + NO + Oxidized azurin <=> 2 H+ + Nitrite + Reduced azurin in the cytosol. nitric-oxide:oxidized azurin oxidoreductase (EC 1.7.2.1), encoded by BPRO_RS06260.
- 3 NADH + 5 H+ + Nitrite => 2 H2O + 3 NAD + NH3 in the cytosol. ammonium-hydroxide:NADP+ oxidoreductase (EC 1.6.6.-, 1.7.1.15, 1.7.1.4), encoded by BPRO_RS16380 and BPRO_RS16390.
- 3 NADPH + 5 H+ + Nitrite => 2 H2O + 3 NADP + NH3 in the cytosol. Nitrite reductase (NAD(P)H) (EC 1.7.1.4), encoded by BPRO_RS16380 or BPRO_RS16390.
- H+ + H2CO3 <=> H2O + CO2 in the cytosol. carbonate hydro-lyase (carbon-dioxide-forming) (EC 4.2.1.1), encoded by BPRO_RS20920 and BPRO_RS22965.
- NADH + 2 O2 + 2 NO <=> NAD + H+ + 2 Nitrate in the cytosol. nitric oxide, NAD(P)H2:oxygen oxidoreductase (EC 1.14.12.17), encoded by BPRO_RS17030.
- NADPH + 2 O2 + 2 NO <=> NADP + H+ + 2 Nitrate in the cytosol. nitric oxide, NADPH2:oxygen oxidoreductase (EC 1.14.12.17), encoded by BPRO_RS17030.
- H+ + H2CO3 + Cyanate <=> CO2 + Carbamate in the cytosol. Cyanate C-N-lyase (EC 4.2.1.104), encoded by BPRO_RS01455.
- 2 H+ + Carbamate <=> CO2 + NH3 in the cytosol. carbamate hydro-lyase (EC 3.5.1.110, 4.2.1.104), encoded by BPRO_RS01455.